Organism: Phenylobacterium haematophilum. Proteins placed by automatic annotation (unreviewed entries).

Member: alpha,alpha-trehalose-phosphate synthase (UDP-forming) (EC 2.4.1.15). Genes: GGQ61_003245 (A0A840A3H8), GGQ61_003010 (A0A840A4S5)
  D-glucose 6-phosphate + UDP-alpha-D-glucose = alpha,alpha-trehalose 6-phosphate + UDP + H(+) [RHEA:18889]
Member: trehalose-phosphatase (EC 3.1.3.12). Genes: GGQ61_003244 (A0A840A293)
  alpha,alpha-trehalose 6-phosphate + H2O = alpha,alpha-trehalose + phosphate [RHEA:23420]

Pathway: trehalose biosynthesis (glycan biosynthesis) in Phenylobacterium haematophilum.
